Pathway: Glycine, serine and threonine metabolism - Francisella persica
KEGG pathway fper00260
Organism: Francisella persica (Prokaryotes > Bacteria > other Gammaproteobacteria > Francisella)
Projected from a reference pathway through KEGG orthologs, so not all of it need apply to this organism.
Class: Metabolism > Amino acid metabolism

Serine biosynthesis, glycerate-3P => serine (module M00020, complete in this genome)
1) 3-Phospho-D-glycerate <=> 3-Phosphonooxypyruvate. 3-Phospho-D-glycerate + NAD+ <=> 3-Phosphonooxypyruvate + NADH + H+ (R01513, EC 1.1.1.95). Catalysed by D-3-phosphoglycerate dehydrogenase / 2-oxoglutarate reductase: ACH24_04225.
2) 3-Phosphonooxypyruvate <=> O-Phospho-L-serine. O-Phospho-L-serine + 2-Oxoglutarate <=> 3-Phosphonooxypyruvate + L-Glutamate (R04173, EC 2.6.1.52). Catalysed by phosphoserine aminotransferase: ACH24_02570.
3) O-Phospho-L-serine => L-Serine. O-Phospho-L-serine + H2O <=> L-Serine + Orthophosphate (R00582, EC 3.1.3.3). Catalysed by phosphoserine phosphatase: ACH24_02965.

Further reactions
  Glycine <=> L-Serine. 5,10-Methylenetetrahydrofolate + Glycine + H2O <=> Tetrahydrofolate + L-Serine (R00945, EC 2.1.2.1). Catalysed by glycine hydroxymethyltransferase: glyA (ACH24_04275).
  L-Serine => Pyruvate. L-Serine <=> Pyruvate + Ammonia (R00220, EC 4.3.1.17). Catalysed by L-serine dehydratase: ACH24_02935.
  Glycine + Lipoylprotein <=> [Protein]-S8-aminomethyldihydrolipoyllysine + CO2 (R03425, EC 1.4.4.2). Catalysed by glycine cleavage system P protein (glycine dehydrogenase) subunit 2: ACH24_01515.
  Dihydrolipoylprotein => Lipoylprotein. Dihydrolipoylprotein + NAD+ <=> Lipoylprotein + NADH + H+ (R03815, EC 1.8.1.4). Catalysed by dihydrolipoyl dehydrogenase: ACH24_00555.
  Glycine <=> L-2-Amino-3-oxobutanoic acid. Acetyl-CoA + Glycine <=> CoA + L-2-Amino-3-oxobutanoic acid (R00371, EC 2.3.1.29). Catalysed by glycine C-acetyltransferase: ACH24_03200.
  L-Threonine => L-2-Amino-3-oxobutanoic acid. L-Threonine + NAD+ <=> L-2-Amino-3-oxobutanoic acid + NADH + H+ (R01465, EC 1.1.1.103). Catalysed by threonine 3-dehydrogenase: tdh (ACH24_03205).
  L-Serine => Phosphatidylserine. CDP-diacylglycerol + L-Serine <=> CMP + Phosphatidylserine (R01800, EC 2.7.8.8). Catalysed by CDP-diacylglycerol---serine O-phosphatidyltransferase: ACH24_04915.
  2-Phospho-D-glycerate <=> 3-Phospho-D-glycerate (R01518, EC 5.4.2.12). Catalysed by 2,3-bisphosphoglycerate-independent phosphoglycerate mutase: ACH24_03120.

Other genes on the map
  ACH24_03970: glycine cleavage system protein H [K02437]

Modules complete in this genome
  Serine biosynthesis, glycerate-3P => serine (M00020)
